Organism: Methylacidiphilum infernorum V4, genome GCF_000019665.1 (Verrucomicrobiota); 9 of 21 orthologous groups of one pathway present.

- TufA, Translation elongation factor EF-Tu, a GTPase (COG0050): MINF_RS03555 (WP_012463134.1, 394 aa)
- Pth, Peptidyl-tRNA hydrolase (COG0193; EC 3.1.1.29): MINF_RS03375 (WP_012463093.1, 186 aa)
  an N-acyl-L-alpha-aminoacyl-tRNA + H2O = an N-acyl-L-amino acid + a tRNA + H(+)
- PrfA, Protein chain release factor RF1 (COG0216): MINF_RS01925 (WP_012462768.1, 377 aa)
- Efp, Translation elongation factor P (EF-P)/translation initiation factor 5A (eIF-5A) (COG0231): MINF_RS02940 (WP_012463001.1, 186 aa)
- Tsf, Translation elongation factor EF-Ts (COG0264): MINF_RS01635 (WP_012462705.1, 201 aa)
- InfC, Translation initiation factor IF-3 (COG0290): MINF_RS08750 (WP_012464311.1, 217 aa)
- FusA, Translation elongation factor EF-G, a GTPase (COG0480): MINF_RS03025 (WP_048810090.1, 723 aa)
- InfB, Translation initiation factor IF-2, a GTPase (COG0532): MINF_RS08250 (WP_012464200.1, 693 aa)
- PrfB, Protein chain release factor PrfB (COG1186): MINF_RS00210 (WP_148205063.1, 377 aa)
Not found in this genome: SUI1 (COG0023), InfA (COG0361), SUI2 (COG1093), GCD2 (COG1184), eRF1 (COG1503), GCD7 (COG1601), TIF6 (COG1976), EFB1 (COG2092), SelB (COG3276), PrfC (COG4108), TEF1 (COG5256), GCD11 (COG5257)

Pathway or system: Translation factors.
